Eucgr.H00815 targets
Eucalyptus grandis, PlantRegMap

Method: promoter scan with the factor's binding motif, no further support

Genes with the motif in their promoter (422):
Eucgr.A00156, Eucgr.A00738, Eucgr.A00790, Eucgr.A00842, Eucgr.A00984, Eucgr.A00988, Eucgr.A01109, Eucgr.A01355, Eucgr.A01520, Eucgr.A01582, Eucgr.A01636, Eucgr.A01819, Eucgr.A01844, Eucgr.A01925, Eucgr.A02104, Eucgr.A02125, Eucgr.A02147, Eucgr.A02197, Eucgr.A02544, Eucgr.A02774, Eucgr.A02810, Eucgr.B00360, Eucgr.B00524, Eucgr.B00611, Eucgr.B00613,
Eucgr.B00634, Eucgr.B00944, Eucgr.B01013, Eucgr.B01085, Eucgr.B01229, Eucgr.B01266, Eucgr.B01386, Eucgr.B01389, Eucgr.B01491, Eucgr.B01543, Eucgr.B01808, Eucgr.B01939, Eucgr.B01940, Eucgr.B02113, Eucgr.B02128, Eucgr.B02140, Eucgr.B02166, Eucgr.B02179, Eucgr.B02384, Eucgr.B02430, Eucgr.B02493, Eucgr.B02557, Eucgr.B02693, Eucgr.B02839, Eucgr.B02915,
Eucgr.B02984, Eucgr.B03213, Eucgr.B03305, Eucgr.B03514, Eucgr.B03576, Eucgr.B03641, Eucgr.B03775, Eucgr.B03842, Eucgr.C00095, Eucgr.C00148, Eucgr.C00163, Eucgr.C00247, Eucgr.C00253, Eucgr.C00322, Eucgr.C00359, Eucgr.C00491, Eucgr.C00492, Eucgr.C00626, Eucgr.C00678, Eucgr.C00762, Eucgr.C00864, Eucgr.C00911, Eucgr.C01002, Eucgr.C01023, Eucgr.C01101,
Eucgr.C01167, Eucgr.C01358, Eucgr.C01613, Eucgr.C01644, Eucgr.C01977, Eucgr.C02019, Eucgr.C02078, Eucgr.C02137, Eucgr.C02229, Eucgr.C03138, Eucgr.C03304, Eucgr.C03379, Eucgr.C03383, Eucgr.C03469, Eucgr.C03494, Eucgr.C03552, Eucgr.C03565, Eucgr.C03594, Eucgr.C03596, Eucgr.C03599, Eucgr.C03815, Eucgr.C03837, Eucgr.C04185, Eucgr.D00003, Eucgr.D00251,
Eucgr.D00947, Eucgr.D01027, Eucgr.D01196, Eucgr.D01236, Eucgr.D01328, Eucgr.D01348, Eucgr.D01371, Eucgr.D01372, Eucgr.D01795, Eucgr.D01833, Eucgr.D01858, Eucgr.D01967, Eucgr.D01976, Eucgr.D02035, Eucgr.D02204, Eucgr.D02269, Eucgr.D02274, Eucgr.D02326, Eucgr.D02376, Eucgr.D02423, Eucgr.D02542, Eucgr.D02624, Eucgr.E00073, Eucgr.E00285, Eucgr.E00808,
Eucgr.E01021, Eucgr.E01253, Eucgr.E01255, Eucgr.E01417, Eucgr.E01450, Eucgr.E01562, Eucgr.E01564, Eucgr.E01567, Eucgr.E01880, Eucgr.E01932, Eucgr.E02130, Eucgr.E02292, Eucgr.E02403, Eucgr.E02463, Eucgr.E02683, Eucgr.E02701, Eucgr.E02796, Eucgr.E02867, Eucgr.E02889, Eucgr.E03125, Eucgr.E03392, Eucgr.E03510, Eucgr.E03685, Eucgr.E03707, Eucgr.E03870,
Eucgr.E04071, Eucgr.E04072, Eucgr.E04208, Eucgr.F00319, Eucgr.F00327, Eucgr.F00592, Eucgr.F00739, Eucgr.F00833, Eucgr.F01076, Eucgr.F01364, Eucgr.F01444, Eucgr.F02013, Eucgr.F02159, Eucgr.F02169, Eucgr.F02194, Eucgr.F02237, Eucgr.F02321, Eucgr.F02331, Eucgr.F02520, Eucgr.F02624, Eucgr.F02625, Eucgr.F02642, Eucgr.F02898, Eucgr.F02902, Eucgr.F03151,
Eucgr.F03175, Eucgr.F03267, Eucgr.F03339, Eucgr.F03479, Eucgr.F03492, Eucgr.F03495, Eucgr.F03501, Eucgr.F03866, Eucgr.F04038, Eucgr.F04063, Eucgr.F04138, Eucgr.F04267, Eucgr.F04279, Eucgr.F04283, Eucgr.F04303, Eucgr.F04320, Eucgr.F04337, Eucgr.F04355, Eucgr.F04393, Eucgr.F04428, Eucgr.G00032, Eucgr.G00037, Eucgr.G00044, Eucgr.G00061, Eucgr.G00065,
Eucgr.G00066, Eucgr.G00092, Eucgr.G00111, Eucgr.G00143, Eucgr.G00427, Eucgr.G00772, Eucgr.G01001, Eucgr.G01324, Eucgr.G01507, Eucgr.G01539, Eucgr.G01586, Eucgr.G01926, Eucgr.G01955, Eucgr.G02068, Eucgr.G02116, Eucgr.G02190, Eucgr.G02369, Eucgr.G02470, Eucgr.G02526, Eucgr.G02553, Eucgr.G02573, Eucgr.G02747, Eucgr.G02827, Eucgr.G03024, Eucgr.G03072,
Eucgr.G03144, Eucgr.G03209, Eucgr.G03237, Eucgr.G03381, Eucgr.G03398, Eucgr.H00248, Eucgr.H00420, Eucgr.H00540, Eucgr.H00765, Eucgr.H00827, Eucgr.H00940, Eucgr.H01058, Eucgr.H01118, Eucgr.H01197, Eucgr.H01199, Eucgr.H01200, Eucgr.H01201, Eucgr.H01218, Eucgr.H01247, Eucgr.H01306, Eucgr.H01316, Eucgr.H01370, Eucgr.H01512, Eucgr.H01521, Eucgr.H01751,
Eucgr.H01849, Eucgr.H01853, Eucgr.H02108, Eucgr.H02228, Eucgr.H02229, Eucgr.H02234, Eucgr.H02237, Eucgr.H02243, Eucgr.H02455, Eucgr.H02519, Eucgr.H02542, Eucgr.H02544, Eucgr.H02606, Eucgr.H02792, Eucgr.H02801, Eucgr.H02884, Eucgr.H02898, Eucgr.H02959, Eucgr.H03042, Eucgr.H03062, Eucgr.H03130, Eucgr.H03301, Eucgr.H03332, Eucgr.H03584, Eucgr.H03922,
Eucgr.H04205, Eucgr.H04247, Eucgr.H05016, Eucgr.I00026, Eucgr.I00027, Eucgr.I00104, Eucgr.I00152, Eucgr.I00199, Eucgr.I00399, Eucgr.I00420, Eucgr.I00453, Eucgr.I00564, Eucgr.I01440, Eucgr.I01441, Eucgr.I01443, Eucgr.I01444, Eucgr.I01541, Eucgr.I01629, Eucgr.I01790, Eucgr.I01796, Eucgr.I01889, Eucgr.I01963, Eucgr.I01969, Eucgr.I02196, Eucgr.I02383,
Eucgr.I02406, Eucgr.I02599, Eucgr.I02677, Eucgr.I02743, Eucgr.I02750, Eucgr.I02788, Eucgr.J00069, Eucgr.J00105, Eucgr.J00140, Eucgr.J00188, Eucgr.J00267, Eucgr.J00566, Eucgr.J00567, Eucgr.J00578, Eucgr.J01003, Eucgr.J01078, Eucgr.J01182, Eucgr.J01347, Eucgr.J01368, Eucgr.J01419, Eucgr.J01513, Eucgr.J01706, Eucgr.J01707, Eucgr.J01712, Eucgr.J01853,
Eucgr.J01930, Eucgr.J02079, Eucgr.J02094, Eucgr.J02095, Eucgr.J02145, Eucgr.J02148, Eucgr.J02151, Eucgr.J02220, Eucgr.J02327, Eucgr.J02388, Eucgr.J02440, Eucgr.J02488, Eucgr.J02501, Eucgr.J02592, Eucgr.J02611, Eucgr.J02867, Eucgr.J02893, Eucgr.J02909, Eucgr.J02947, Eucgr.J03003, Eucgr.J03035, Eucgr.K00038, Eucgr.K00323, Eucgr.K00406, Eucgr.K00620,
Eucgr.K00700, Eucgr.K00957, Eucgr.K00989, Eucgr.K01146, Eucgr.K01176, Eucgr.K01266, Eucgr.K01297, Eucgr.K01479, Eucgr.K01499, Eucgr.K01511, Eucgr.K01544, Eucgr.K01559, Eucgr.K01723, Eucgr.K01855, Eucgr.K01986, Eucgr.K02098, Eucgr.K02186, Eucgr.K02279, Eucgr.K02322, Eucgr.K02347, Eucgr.K02473, Eucgr.K02488, Eucgr.K02537, Eucgr.K02577, Eucgr.K02612,
Eucgr.K02651, Eucgr.K02663, Eucgr.K02715, Eucgr.K02882, Eucgr.K02956, Eucgr.K03008, Eucgr.K03009, Eucgr.K03236, Eucgr.K03264, Eucgr.K03267, Eucgr.K03318, Eucgr.K03370, Eucgr.K03449, Eucgr.K03486, Eucgr.L00031, Eucgr.L00034, Eucgr.L00102, Eucgr.L00155, Eucgr.L00255, Eucgr.L00388, Eucgr.L00408, Eucgr.L00813, Eucgr.L00863, Eucgr.L00865, Eucgr.L01099,
Eucgr.L01175, Eucgr.L01266, Eucgr.L01274, Eucgr.L01363, Eucgr.L01366, Eucgr.L01544, Eucgr.L01661, Eucgr.L01785, Eucgr.L01883, Eucgr.L01957, Eucgr.L02214, Eucgr.L02354, Eucgr.L02460, Eucgr.L02489, Eucgr.L02491, Eucgr.L02932, Eucgr.L03064, Eucgr.L03126, Eucgr.L03136, Eucgr.L03288, Eucgr.L03294, Eucgr.L03307
